Teichoic acid biosynthesis - Stappia indica
KEGG pathway siw00552
Organism: Stappia indica (Prokaryotes > Bacteria > Alphaproteobacteria > Stappia)
Projected from a reference pathway through KEGG orthologs, so not all of it need apply to this organism.
Class: Metabolism > Glycan biosynthesis and metabolism

Teichoic acids (TAs) are a class of cell surface glycopolymers found in the cell wall of Gram-positive bacteria. They are anionic polymers consisting of glycerol phosphate (GroP) or ribitol phosphate (RboP) repeat units linked by phosphodiester bonds. There are two types of teichoic acids: wall teichoic acid (WTA), which is attached to peptidoglycan by a disaccharide linkage unit, and lipoteichoic acid (LTA), which is attached to the plasma membrane by the Glc-DAG anchor. The repat units of both WTA and LTA may further be modified by glycosyl residues and/or D-alanine esters, generating structural variations.

Reactions:
- di-trans,poly-cis-Undecaprenyl diphosphate => di-trans,poly-cis-Undecaprenyl phosphate. di-trans,poly-cis-Undecaprenyl diphosphate + H2O <=> di-trans,poly-cis-Undecaprenyl phosphate + Orthophosphate (R05627, EC 3.6.1.27). Catalysed by undecaprenyl-diphosphatase: GH266_15945.
- D-Alanine + (DAG)1 (Glc)2 (GlcNAc)1 (Gro)2 (*)1 (P)2 => (Ala)1 (DAG)1 (Glc)2 (GlcNAc)1 (Gro)2 (*)1 (P)2. ATP + D-Alanine + G13185 <=> AMP + Diphosphate + G13186 (R12812, EC 6.1.1.13). Catalysed by D-alanine--poly(phosphoribitol) ligase subunit 2: GH266_20515.
- D-Alanine + (DAG)1 (Gal)2 (Glc)1 (Gro)2 (*)1 (P)2 => (Ala)1 (DAG)1 (Gal)2 (Glc)1 (Gro)2 (*)1 (P)2. ATP + D-Alanine + G13192 <=> AMP + Diphosphate + G13193 (R12904, EC 6.1.1.13). Catalysed by D-alanine--poly(phosphoribitol) ligase subunit 2: GH266_20515.
- D-Alanine + alpha-Glycosylated WTA => (Ala)1 (Glc)1 (GlcNAc)1 (Gro)2 (ManNAc)1 (*)1 (P)2 (PP-Und)1. ATP + D-Alanine + alpha-Glycosylated WTA <=> AMP + Diphosphate + G13180 (R12863, EC 6.1.1.13). Catalysed by D-alanine--poly(phosphoribitol) ligase subunit 2: GH266_20515.
- D-Alanine + beta-Glycosylated WTA => (Ala)1 (Glc)1 (GlcNAc)1 (Gro)1 (ManNAc)1 (Rib-ol)2 (*)1 (P)3 (PP-Und)1. ATP + D-Alanine + beta-Glycosylated WTA <=> AMP + Diphosphate + G13171 (R12867, EC 6.1.1.13). Catalysed by D-alanine--poly(phosphoribitol) ligase subunit 2: GH266_20515.
- D-Alanine + alpha-O-GlcNAcylated WTA => (Ala)1 (GlcNAc)2 (Gro)2 (ManNAc)1 (Rib-ol)1 (*)1 (P)3 (PP-Und)1. ATP + D-Alanine + alpha-O-GlcNAcylated WTA <=> AMP + Diphosphate + G13175 (R12871, EC 6.1.1.13). Catalysed by D-alanine--poly(phosphoribitol) ligase subunit 2: GH266_20515.
- D-Alanine + beta-O-GlcNAcylated WTA => (Ala)1 (GlcNAc)2 (Gro)2 (ManNAc)1 (Rib-ol)1 (*)1 (P)3 (PP-Und)1. ATP + D-Alanine + beta-O-GlcNAcylated WTA <=> AMP + Diphosphate + G13177 (R12873, EC 6.1.1.13). Catalysed by D-alanine--poly(phosphoribitol) ligase subunit 2: GH266_20515.
- D-Alanine + (GlcNAc)2 (Gro)2 (ManNAc)1 (Rib-ol)1 (*)1 (P)3 (PP-Und)1 => (Ala)1 (GlcNAc)2 (Gro)2 (ManNAc)1 (Rib-ol)1 (*)1 (P)3 (PP-Und)1. ATP + D-Alanine + G13178 <=> AMP + Diphosphate + G13179 (R12875, EC 6.1.1.13). Catalysed by D-alanine--poly(phosphoribitol) ligase subunit 2: GH266_20515.
